Pathway: Methane metabolism - Zymomonas mobilis subsp. mobilis CP4 = NRRL B-14023
KEGG pathway zmc00680
Organism: Zymomonas mobilis subsp. mobilis CP4 = NRRL B-14023 (Prokaryotes > Bacteria > Alphaproteobacteria > Zymomonas)
Genes are placed on KEGG's reference pathway by orthology. The organism may not use every step.
Class: Metabolism > Energy metabolism

[Serine biosynthesis, glycerate-3P => serine (module M00020, complete in this genome)]
1. 3-Phospho-D-glycerate => 3-Phosphonooxypyruvate. 3-Phospho-D-glycerate + NAD+ <=> 3-Phosphonooxypyruvate + NADH + H+ (R01513, EC 1.1.1.95). Catalysed by D-3-phosphoglycerate dehydrogenase / 2-oxoglutarate reductase: serA (A265_01476).
2. 3-Phosphonooxypyruvate => O-Phospho-L-serine. O-Phospho-L-serine + 2-Oxoglutarate <=> 3-Phosphonooxypyruvate + L-Glutamate (R04173, EC 2.6.1.52). Catalysed by phosphoserine aminotransferase: serC (A265_01477).
3. O-Phospho-L-serine => L-Serine. O-Phospho-L-serine + H2O <=> L-Serine + Orthophosphate (R00582, EC 3.1.3.3). Catalysed by phosphoserine phosphatase: serB (A265_00194).

[Further reactions]
* Glycine => L-Serine. 5,10-Methylenetetrahydrofolate + Glycine + H2O <=> Tetrahydrofolate + L-Serine (R00945, EC 2.1.2.1). Catalysed by glycine hydroxymethyltransferase: glyA2 (A265_00133).
* 2-Phospho-D-glycerate <=> Phosphoenolpyruvate. 2-Phospho-D-glycerate <=> Phosphoenolpyruvate + H2O (R00658, EC 4.2.1.11). Catalysed by enolase 1/2/3: eno (A265_01549).
* Phosphoenolpyruvate => Oxaloacetate. Orthophosphate + Oxaloacetate <=> H2O + Phosphoenolpyruvate + CO2 (R00345, EC 4.1.1.31). Catalysed by phosphoenolpyruvate carboxylase: ppc (A265_01649).
* Glycerone phosphate <=> D-Fructose 1,6-bisphosphate. D-Fructose 1,6-bisphosphate <=> Glycerone phosphate + D-Glyceraldehyde 3-phosphate (R01068, EC 4.1.2.13). Catalysed by fructose-bisphosphate aldolase, class II: fba (A265_01768); fructose-bisphosphate aldolase, class I: fbaB (A265_01058).
* D-Fructose 1,6-bisphosphate => D-Fructose 6-phosphate. D-Fructose 1,6-bisphosphate + H2O <=> D-Fructose 6-phosphate + Orthophosphate (R00762, EC 3.1.3.11). Catalysed by fructose-1,6-bisphosphatase II / sedoheptulose-1,7-bisphosphatase: glpX (A265_00791).
* L-Serine => 5,10-Methylenetetrahydromethanopterin. L-Serine + 5,6,7,8-Tetrahydromethanopterin <=> 5,10-Methylenetetrahydromethanopterin + Glycine + H2O (R09099, EC 2.1.2.1). Catalysed by glycine hydroxymethyltransferase: glyA2.
* 2-Phospho-D-glycerate <=> 3-Phospho-D-glycerate (R01518, EC 5.4.2.11). Catalysed by 2,3-bisphosphoglycerate-dependent phosphoglycerate mutase: gpmA (A265_00092).
* S-(Hydroxymethyl)glutathione => S-Formylglutathione. S-(Hydroxymethyl)glutathione + NAD+ <=> S-Formylglutathione + NADH + H+ (R06983, EC 1.1.1.284). Catalysed by S-(hydroxymethyl)glutathione dehydrogenase / alcohol dehydrogenase: A265_01440.

[Modules complete in this genome]
* Serine biosynthesis, glycerate-3P => serine (M00020)
